Chromatin organisation > nucleosome remodeling > ISWI chromatin remodeling complexes > ISWI-CDD complex
Populus trichocarpa, MapMan bin assignment (PLAZA 5.0)

Identifier: 12.4.2.4
Parent bin: Chromatin organisation > nucleosome remodeling > ISWI chromatin remodeling complexes
Child terms with annotated genes: Chromatin organisation > nucleosome remodeling > ISWI chromatin remodeling complexes > ISWI-CDD complex > component DDR (6); Chromatin organisation > nucleosome remodeling > ISWI chromatin remodeling complexes > ISWI-CDD complex > component DDW (2)

Chromatin organisation > nucleosome remodeling > ISWI chromatin remodeling complexes > ISWI-CDD complex > component DDR (6):
LOC7462954, LOC7465401, LOC7471552, LOC7474852, LOC7483454, LOC7489124

Chromatin organisation > nucleosome remodeling > ISWI chromatin remodeling complexes > ISWI-CDD complex > component DDW (2):
- LOC18097769 (uncharacterized LOC18097769)
- LOC7458877 (uncharacterized LOC7458877)
